EMBL GEMs Marinobacter daepoensis DSM 16072: Energy Metabolism
Organism: Marinobacter daepoensis DSM 16072
3 reactions and 1 gene.
The model file names no subsystems; reactions are grouped by the subsystem or pathway that their identifiers have in BiGG, VMH, KEGG or MetaCyc, so a group may be only a fragment of its pathway.

1. Quinon:iron(III) oxidoreductase
   2 Fe3+ [extracellular space] + Ubiquinol [cytosol] → 2 Fe2+ [extracellular space] + 2 H+ [extracellular space] + Ubiquinone [cytosol]

2. Cytochrome b Cytochrome c electron transfer
   Ferrocytochrome c C42H53FeN8O6S2 + Ferricytochrome c ⇌ Ferricytochrome b + Ferrocytochrome C  (cytosol)
   Genes: WP_029654298.1

3. Cytochrome b Menaquinone oxidoreductase
   Menaquinol 8 [cytosol] + 2 Ferricytochrome b [cytosol] → Menaquinone 8 [cytosol] + 2 H+ [periplasm] + 2 Ferrocytochrome c C42H53FeN8O6S2 [cytosol]